L-histidine biosynthesis in Halomonas cerina

Class: Amino-acid biosynthesis. Proteins placed by automatic annotation (unreviewed entries).

Sub-pathway: L-histidine from 5-phospho-alpha-D-ribose 1-diphosphate
Step 1 of 9: ATP phosphoribosyltransferase (EC 2.4.2.17). Genes: hisG (FHR94_002895, A0A839V926)
  1-(5-phospho-beta-D-ribosyl)-ATP + diphosphate = 5-phospho-alpha-D-ribose 1-diphosphate + ATP [RHEA:18473]
Step 2 of 9: phosphoribosyl-ATP diphosphatase (EC 3.6.1.31). Genes: hisE (FHR94_002357, A0A839VAW0)
  1-(5-phospho-beta-D-ribosyl)-ATP + H2O = 1-(5-phospho-beta-D-ribosyl)-5'-AMP + diphosphate + H(+) [RHEA:22828]
Step 3 of 9: phosphoribosyl-AMP cyclohydrolase (EC 3.5.4.19); phosphoribosyl-ATP diphosphatase (EC 3.6.1.31). Genes: hisI (FHR94_000336, A0A839V551)
  1-(5-phospho-beta-D-ribosyl)-5'-AMP + H2O = 1-(5-phospho-beta-D-ribosyl)-5-[(5-phospho-beta-D-ribosylamino)methylideneamino]imidazole-4-carboxamide [RHEA:20049]
  1-(5-phospho-beta-D-ribosyl)-ATP + H2O = 1-(5-phospho-beta-D-ribosyl)-5'-AMP + diphosphate + H(+) [RHEA:22828]
Step 4 of 9: 1-(5-phosphoribosyl)-5-[(5-phosphoribosylamino)methylideneamino]imidazole-4-carboxamide isomerase (EC 5.3.1.16). Genes: hisA (FHR94_003375, A0A839VFG5)
  1-(5-phospho-beta-D-ribosyl)-5-[(5-phospho-beta-D-ribosylamino)methylideneamino]imidazole-4-carboxamide = 5-[(5-phospho-1-deoxy-D-ribulos-1-ylimino)methylamino]-1-(5-phospho-beta-D-ribosyl)imidazole-4-carboxamide [RHEA:15469]
Step 5 of 9: imidazole glycerol-phosphate synthase (EC 4.3.2.10). Genes: hisF (FHR94_003376, A0A839VDQ9)
  5-[(5-phospho-1-deoxy-D-ribulos-1-ylimino)methylamino]-1-(5-phospho-beta-D-ribosyl)imidazole-4-carboxamide + L-glutamine = D-erythro-1-(imidazol-4-yl)glycerol 3-phosphate + 5-amino-1-(5-phospho-beta-D-ribosyl)imidazole-4-carboxamide + L-glutamate + H(+) [RHEA:24793]
Step 5 of 9: imidazole glycerol-phosphate synthase (EC 4.3.2.10); glutaminase (EC 3.5.1.2). Genes: hisH (FHR94_003374, A0A839VD98)
  5-[(5-phospho-1-deoxy-D-ribulos-1-ylimino)methylamino]-1-(5-phospho-beta-D-ribosyl)imidazole-4-carboxamide + L-glutamine = D-erythro-1-(imidazol-4-yl)glycerol 3-phosphate + 5-amino-1-(5-phospho-beta-D-ribosyl)imidazole-4-carboxamide + L-glutamate + H(+) [RHEA:24793]
  L-glutamine + H2O = L-glutamate + NH4(+) [RHEA:15889]
Step 6 of 9: imidazoleglycerol-phosphate dehydratase (EC 4.2.1.19). Genes: hisB (FHR94_003373, A0A839VHD4)
  D-erythro-1-(imidazol-4-yl)glycerol 3-phosphate = 3-(imidazol-4-yl)-2-oxopropyl phosphate + H2O [RHEA:11040]
Step 7 of 9: histidinol-phosphate transaminase (EC 2.6.1.9). Genes: hisC (FHR94_003385, A0A839VFH5)
  L-histidinol phosphate + 2-oxoglutarate = 3-(imidazol-4-yl)-2-oxopropyl phosphate + L-glutamate [RHEA:23744]
Step 9 of 9: histidinol dehydrogenase (EC 1.1.1.23). Genes: hisD (FHR94_002894, A0A839VCE8)
  L-histidinol + 2 NAD(+) + H2O = L-histidine + 2 NADH + 3 H(+) [RHEA:20641]

Not placed at a step:
Other members. Genes: hisZ (FHR94_002113, A0A839V636)
